Chlorella Ohadii GEM (fayazsoleymani/c_ohadii_GEM): thiazole biosynthesis I (facultative anaerobic bacteria)
Organism: Chlorella ohadii
3 reactions and 4 genes.

reaction | equation | compartment | EC | gene rule | PMID
cysteine desulfurase;L-cysteine:[protein cysteine] sulfurtransferase | L-cysteine + Cysteine-Desulfurase-L-cysteine -> L-alanine + L-Cysteine-Desulfurase-persulfide | cytoplasm | - | KAI7844863.1 or KAI7837953.1 | -
1-deoxy-D-xylulose-5-phosphate synthase;1-deoxyxylulose-5-phosphate synthase;1-deoxy-D-xylulose 5-phosphate synthase | H+ + D-glyceraldehyde 3-phosphate + pyruvate -> CO2 + 1-deoxy-D-xylulose 5-phosphate | cytoplasm | 2.2.1.7 | KAI7845549.1 | -
[sulfur-carrier protein ThiS] adenylyltransferase;ThiS adenylyltransferase | Thi-S + H+ + ATP -> Adenylated-ThiS-Proteins + diphosphate | cytoplasm | 2.7.7.73 | KAI7842611.1 | -